LPS lipid A biosynthesis in Luteimonas yindakuii

Class: Bacterial outer membrane biogenesis. Proteins placed by automatic annotation (unreviewed entries).

Member: UDP-N-acetylglucosamine diphosphorylase (EC 2.7.7.23); glucosamine-1-phosphate N-acetyltransferase (EC 2.3.1.157). Genes: glmU (E4582_09155, A0A4Z1R5J0)
  N-acetyl-alpha-D-glucosamine 1-phosphate + UTP + H(+) = UDP-N-acetyl-alpha-D-glucosamine + diphosphate [RHEA:13509]
  alpha-D-glucosamine 1-phosphate + acetyl-CoA = N-acetyl-alpha-D-glucosamine 1-phosphate + CoA + H(+) [RHEA:13725]
Member: UDP-3-O-(3-hydroxymyristoyl)glucosamine N-acyltransferase (EC 2.3.1.191). Genes: lpxD (E4582_02255, A0A4Z1RHU6)
  a UDP-3-O-[(3R)-3-hydroxyacyl]-alpha-D-glucosamine + a (3R)-hydroxyacyl-[ACP] = a UDP-2-N,3-O-bis[(3R)-3-hydroxyacyl]-alpha-D-glucosamine + holo-[ACP] + H(+) [RHEA:53836]
Member: lipid-A-disaccharide synthase (EC 2.4.1.182). Genes: lpxB (E4582_02240, A0A4Z1R463)
  a lipid X + a UDP-2-N,3-O-bis[(3R)-3-hydroxyacyl]-alpha-D-glucosamine = a lipid A disaccharide + UDP + H(+) [RHEA:67828]
